Organism: Mus musculus (translated from human by orthology)
Modification: phosphorylation
Evidence: text mining, prediction, high-throughput screens or automatic expansion of pathway diagrams; not curated as such by hand; the effect may be indirect

Proteins and sites reported downstream:
- Prkaa1: Thr183 [Reactome]
- Prkaa2: Thr172 [Reactome]
- Smad1: Ser463 [NCI-PID; PMID 16931515]; Ser465 [NCI-PID; PMID 16931515]
- Smad2: Ser465 [NCI-PID; PMID 16751101]; Ser467 [NCI-PID; PMID 16751101]
- Smad3: Ser423 [NCI-PID; PMID 16751101]; Ser425 [NCI-PID; PMID 16751101]
- Smad5: Ser463 [NCI-PID; PMID 16931515]; Ser465 [NCI-PID; PMID 16931515]
- Smad9: Ser428 [NCI-PID; PMID 16931515]; Ser430 [NCI-PID; PMID 16931515]

Upstream protein: Ppm1a
Protein name: Protein phosphatase 1A